SPICE1
Organism: Homo sapiens
Evidence: text mining, prediction, high-throughput screens or automatic expansion of pathway diagrams; not curated as such by hand
Identifier: Q8N0Z3
Protein name: Spindle and centriole-associated protein 1

Text-mined or predicted regulation:
- HIF1A (Hypoxia-inducible factor 1-alpha) regulates transcription of SPICE1 [HTRIdb, PAZAR, DoRothEA confidence D; PMID 19828020]
- Transcription factors without a cited paper, each regulates transcription of SPICE1: CEBPA, CTCF, E2F1, E2F4, ETS1, FOXA1, GATA2, GATA3 [PAZAR, DoRothEA confidence D]